Glutathione biosynthesis in Anabaenopsis elenkinii CCIBt3563

Class: Sulfur metabolism. Proteins placed by automatic annotation (unreviewed entries).

Sub-pathway: glutathione from L-cysteine and L-glutamate
Step 2 of 2: glutathione synthase (EC 6.3.2.3). Genes: gshB (IM676_09265, A0A7S6U0E3)
  gamma-L-glutamyl-L-cysteine + glycine + ATP = glutathione + ADP + phosphate + H(+) [RHEA:13557]
